AGORA2 Gardnerella vaginalis JCP7672: CoA synthesis
Organism: Gardnerella vaginalis JCP7672
7 reactions and 6 genes.
Reactions are grouped by the subsystem they have in other AGORA2 strains.

- apoprotein + CoA → acyl carrier protein + H+ + adenosine 3,5-bismonophosphate(4-) in the cytoplasm. acyl-carrier protein synthase (EC 2.7.8.7), encoded by HMPREF1575_RS02450.
- 2-Dehydropantoate + H+ + NADPH ⇌ NADP+ + (R)-Pantoate in the cytoplasm. 2 dehydropantoate 2 reductase (EC 1.1.1.169), encoded by HMPREF1575_RS03495.
- ATP + (R)-Pantothenate → D-4-Phosphopantothenate + ADP + H+ in the cytoplasm. Pantothenate Kinase (EC 2.7.1.33), encoded by HMPREF1575_RS02975.
- D-4-Phosphopantothenate + ATP + L-cysteine → N-((R)-4-Phosphopantothenoyl)-L-cysteine + AMP + H+ + Diphosphate in the cytoplasm. Phosphopantothenate-Cysteine Ligase (EC 6.3.2.-, 6.3.2.5), no gene assigned.
- N-((R)-4-Phosphopantothenoyl)-L-cysteine + H+ → CO2 + Pantetheine 4-phosphate in the cytoplasm. Phosphopantothenoylcysteine Decarboxylase (EC 4.1.1.36), no gene assigned.
- ATP + H+ + Pantetheine 4-phosphate → Dephospho-CoA + Diphosphate in the cytoplasm. Phosphopantetheine Adenylyltransferase (Ec 2.7.7.3), encoded by HMPREF1575_RS00925.
- ATP + Dephospho-CoA → ADP + CoA + H+ in the cytoplasm. Dephospho Coenzyme A Kinase (EC 2.7.1.24), encoded by HMPREF1575_RS06140 or HMPREF1575_RS06130.

Genes: HMPREF1575_RS02450, HMPREF1575_RS06140, HMPREF1575_RS06130, HMPREF1575_RS03495, HMPREF1575_RS02975, HMPREF1575_RS00925